A KEGG organism pathway
Organism: Rhizorhabdus dicambivorans (Prokaryotes > Bacteria > Alphaproteobacteria > Rhizorhabdus)
Projected from a reference pathway through KEGG orthologs, so not all of it need apply to this organism.

## Reaction sequence 1
1. Acetyl-CoA <=> Acetyl phosphate. Acetyl-CoA + Orthophosphate <=> CoA + Acetyl phosphate (R00230, EC 2.3.1.8). Catalysed by phosphate acetyltransferase: CMV14_18235, CMV14_25170.
2. Acetyl phosphate <=> Acetate. ATP + Acetate <=> ADP + Acetyl phosphate (R00315, EC 2.7.2.1). Catalysed by acetate kinase: CMV14_18240, CMV14_25175.

## Further reactions
* L-Glutamate => 2-Oxoglutarate. L-Glutamate + NAD+ + H2O <=> 2-Oxoglutarate + Ammonia + NADH + H+ (R00243, EC 1.4.1.2). Catalysed by glutamate dehydrogenase: CMV14_15390.
* Taurine => 5-L-Glutamyl-taurine. (5-L-Glutamyl)-peptide + Taurine <=> Peptide + 5-L-Glutamyl-taurine (R01687, EC 2.3.2.2). Catalysed by gamma-glutamyltranspeptidase / glutathione hydrolase: CMV14_02900, CMV14_07220, CMV14_18500, CMV14_20815.
* L-Alanine <=> Pyruvate. L-Alanine + NAD+ + H2O <=> Pyruvate + Ammonia + NADH + H+ (R00396, EC 1.4.1.1). Catalysed by alanine dehydrogenase: ald (CMV14_20915).

The pathway described above: Taurine and hypotaurine metabolism - Rhizorhabdus dicambivorans
KEGG pathway rdi00430
Class: Metabolism > Metabolism of other amino acids

## Modules complete in this genome
* Phosphate acetyltransferase-acetate kinase pathway, acetyl-CoA => acetate (M00579)
